Pathway: Inositol phosphate metabolism - Streptococcus parasanguinis ATCC 15912
KEGG pathway scp00562
Organism: Streptococcus parasanguinis ATCC 15912 (Prokaryotes > Bacteria > Bacilli > Streptococcus)
Genes are placed on KEGG's reference pathway by orthology. The organism may not use every step.
Class: Metabolism > Carbohydrate metabolism

Reactions
* 1D-myo-Inositol 3-phosphate => myo-Inositol. 1D-myo-Inositol 3-phosphate + H2O <=> myo-Inositol + Orthophosphate (R01187, EC 3.1.3.25). Catalysed by myo-inositol-1(or 4)-monophosphatase: HMPREF0833_10265.
* Inositol 1-phosphate => myo-Inositol. Inositol 1-phosphate + H2O <=> myo-Inositol + Orthophosphate (R01185, EC 3.1.3.25). Catalysed by myo-inositol-1(or 4)-monophosphatase: HMPREF0833_10265.
* Glycerone phosphate => D-Glyceraldehyde 3-phosphate. D-Glyceraldehyde 3-phosphate <=> Glycerone phosphate (R01015, EC 5.3.1.1). Catalysed by triosephosphate isomerase (TIM): tpiA (HMPREF0833_10858).
* myo-Inositol 4-phosphate => myo-Inositol. myo-Inositol 4-phosphate + H2O <=> myo-Inositol + Orthophosphate (R01186, EC 3.1.3.25). Catalysed by myo-inositol-1(or 4)-monophosphatase: HMPREF0833_10265.
